Isopentenyl diphosphate biosynthesis via DXP pathway in Nostoc flagelliforme CCNUN1

Class: Isoprenoid biosynthesis. Proteins placed by automatic annotation (unreviewed entries).

Sub-pathway: isopentenyl diphosphate from 1-deoxy-D-xylulose 5-phosphate
Step 1 of 6: 1-deoxy-D-xylulose-5-phosphate reductoisomerase (EC 1.1.1.267). Genes: dxr (COO91_01278, A0A2K8SJ82), dxr (COO91_02911, A0A2K8SNF5)
  2-C-methyl-D-erythritol 4-phosphate + NADP(+) = 1-deoxy-D-xylulose 5-phosphate + NADPH + H(+) [RHEA:13717]
Step 2 of 6: 2-C-methyl-D-erythritol 4-phosphate cytidylyltransferase (EC 2.7.7.60). Genes: ispD (COO91_01292, A0A2K8SIZ2), ispD (COO91_08978, A0A2K8T558)
  2-C-methyl-D-erythritol 4-phosphate + CTP + H(+) = 4-CDP-2-C-methyl-D-erythritol + diphosphate [RHEA:13429]
Step 3 of 6: 4-(cytidine 5'-diphospho)-2-C-methyl-D-erythritol kinase (EC 2.7.1.148). Genes: ispE (COO91_01276, A0A2K8SJ02), ispE (COO91_03720, A0A2K8SQS3)
  4-CDP-2-C-methyl-D-erythritol + ATP = 4-CDP-2-C-methyl-D-erythritol 2-phosphate + ADP + H(+) [RHEA:18437]
Step 4 of 6: 2-C-methyl-D-erythritol 2,4-cyclodiphosphate synthase (EC 4.6.1.12). Genes: ispF (COO91_01291, A0A2K8SIZ8), ispF (COO91_02768, A0A2K8SNF9)
  4-CDP-2-C-methyl-D-erythritol 2-phosphate = 2-C-methyl-D-erythritol 2,4-cyclic diphosphate + CMP [RHEA:23864]
Step 5 of 6: (E)-4-hydroxy-3-methylbut-2-enyl-diphosphate synthase (ferredoxin) (EC 1.17.7.1). Genes: ispG (COO91_01267, A0A2K8SIW9), ispG (COO91_08968, A0A2K8T543)
  (2E)-4-hydroxy-3-methylbut-2-enyl diphosphate + 2 oxidized [2Fe-2S]-[ferredoxin] + H2O = 2-C-methyl-D-erythritol 2,4-cyclic diphosphate + 2 reduced [2Fe-2S]-[ferredoxin] + H(+) [RHEA:26119]
Step 6 of 6: 4-hydroxy-3-methylbut-2-enyl diphosphate reductase (EC 1.17.7.4). Genes: ispH (COO91_01273, A0A2K8SKM4)
  isopentenyl diphosphate + 2 oxidized [2Fe-2S]-[ferredoxin] + H2O = (2E)-4-hydroxy-3-methylbut-2-enyl diphosphate + 2 reduced [2Fe-2S]-[ferredoxin] + 2 H(+) [RHEA:24488]
  dimethylallyl diphosphate + 2 oxidized [2Fe-2S]-[ferredoxin] + H2O = (2E)-4-hydroxy-3-methylbut-2-enyl diphosphate + 2 reduced [2Fe-2S]-[ferredoxin] + 2 H(+) [RHEA:24825]
Step 6 of 6: 4-hydroxy-3-methylbut-2-enyl diphosphate reductase (EC 1.17.7.4). Genes: ispH (COO91_07177, A0A2K8T0B4)
  dimethylallyl diphosphate + 2 oxidized [2Fe-2S]-[ferredoxin] + H2O = (2E)-4-hydroxy-3-methylbut-2-enyl diphosphate + 2 reduced [2Fe-2S]-[ferredoxin] + 2 H(+) [RHEA:24825]
  isopentenyl diphosphate + 2 oxidized [2Fe-2S]-[ferredoxin] + H2O = (2E)-4-hydroxy-3-methylbut-2-enyl diphosphate + 2 reduced [2Fe-2S]-[ferredoxin] + 2 H(+) [RHEA:24488]
